Organism: Zea mays Ky21
Source: MaizeGDB_E2P2_Ky21 E2P2 pathway table (computationally predicted pathway/genome database)

Reaction steps:
1. S-adenosyl-L-methionine + (8S)-8-amino-7-oxononanoate <=> S-adenosyl-4-methylsulfanyl-2-oxobutanoate + (7R,8S)-diaminononanoate (EC 2.6.1.62)
   enzyme: adenosylmethionine--8-amino-7-oxononanoate transaminase, encoded by Zm00031ab029890, Zm00031ab227860, Zm00031ab429660
2. (7R,8S)-diaminononanoate + CO2 + ATP => dethiobiotin + phosphate + ADP + 3 H+ (EC 6.3.3.3)
   enzyme: dethiobiotin synthase, encoded by Zm00031ab029890, Zm00031ab227860, Zm00031ab429660
3. 2 S-adenosyl-L-methionine + a sulfurated [sulfur carrier] + dethiobiotin + 2 reduced [2Fe-2S] ferredoxin => an unsulfurated [sulfur carrier] + biotin + 2 5'-deoxyadenosine + 2 L-methionine + 2 oxidized [2Fe-2S] ferredoxin (EC 2.8.1.6)
   enzyme: biotin synthase, encoded by Zm00031ab038690, Zm00031ab106890, Zm00031ab205960, Zm00031ab211550, Zm00031ab211560, Zm00031ab289440, Zm00031ab296950, Zm00031ab322840, Zm00031ab331650, Zm00031ab388660

Genes (13): Zm00031ab029890, Zm00031ab227860, Zm00031ab429660, Zm00031ab038690, Zm00031ab106890, Zm00031ab205960, Zm00031ab211550, Zm00031ab211560, Zm00031ab289440, Zm00031ab296950, Zm00031ab322840, Zm00031ab331650, Zm00031ab388660

Pathway name: biotin biosynthesis from 8-amino-7-oxononanoate I

Identifier: PWY0-1507
Synonyms: biotin biosynthesis from 7-keto-8-aminopelargonate
Pathway class: Biotin Biosynthesis
Linked pathways: (8S)-8-amino-7-oxononanoate -> 8-amino-7-oxononanoate biosynthesis I; (8S)-8-amino-7-oxononanoate -> 8-amino-7-oxononanoate biosynthesis I
Evidence in the reference record: experimental

Summary (from the reference record of this pathway):
General information: biotin is a water soluble, heterocyclic cofactor for a small number of enzymes that facilitate the transfer of CO2 during carboxylation, decarboxylation and transcarboxylation reactions involved in fatty acid and carbohydrate metabolism [PMID 11706201, 15012185]. The biotin-requiring enzymes identified so far (including acetyl-CoA carboxylase, CPLX-6021, propionyl-CoA carboxylase, and pyruvate carboxylase) play essential roles in cell metabolism [PMID 8676868]. Biotin may also have functions in metabolism other than its mere catalytic role as an enzyme cofactor. It has been shown that biotin also carries out non-catalytic functions in the expression of methylcrotonyl-CoA carboxylase in Arabidopsis biotin-auxotroph mutants, by modulating and regulating gene expression [PMID 12644697]. Biotin biosynthesis is found in plants, bacteria (see BIOTIN-SYNTHESIS-PWY) and certain fungi. Although animals and most fungi cannot synthesize their own biotin, a daily intake is required for normal growth and development [PMID 11322938]. The biotin biosynthetic pathway has been explored in detail in bacteria (BIOTIN-SYNTHESIS-PWY). The ongoing success in sequencing whole genomes from other organisms has provided evidence that the general steps in bacterial biotin synthesis are conserved in plants [PMID 11322938]. About this pathway: The biotin pathway has been investigated using biotin-auxotroph mutants of bacteria and Arabidopsis thaliana. In Arabidopsis it could be shown that two enzymes correspond to certain mutations bio1 which has been shown to encode the biotin biosynthetic enzyme 7, 8-diaminopelargonic acid aminotransferase [PMID 8676868] and bio2 which encodes for the biotin synthase [PMID 8680961]. Biotin synthase is regarded as a key enzyme of the pathway. Despite of extensive studies the catalytic mechanism of this last step remains enigmatic and all the components involved in the reaction are not known yet. The reaction involves the insertion of a sulfur atom between the C 6 and C 9 of the imidazolidone ring of dethiobiotin and requires S-adenosyl-methionine (AdoMet) and a physiological reduction system to assemble the thiophene ring of biotin [PMID 0009501126]. During the reaction a radical species is generated by the reductive cleavage of AdoMet to introduce sulfur into dethiobiotin [PMID 11322938, 12714594]. The source of the sulfur in plants is not yet established but it has been proposed that biotin synthase itself may act as immediate sulfur donor hence proposing that biotin synthase is a reactant as well as a catalyst [PMID 9920791]. However, the biotin synthase activity could be clearly demonstrated in Arabidopsis utilizing the synthase and accessory proteins from E. coli [PMID 11706201]. It has been shown that mitochondrial components are necessary for the function of the enzyme, acting similar to the flavodoxin reduction system found in E. coli. The mitochondrial components identified were adrenodoxin, adrenodoxin reductase and cystein desulfurase (Nfs1) which proved to be essential for the plant biotin synthase reaction and accommodates the cellular location of the enzyme [PMID 12714594]. While the plant pathway is very similar to the bacterial one, a stable intermediate (9-mercaptodethiobiotin) was identified from cell cultures of lavender which differs from the pathway found in bacterial cells [PMID 8223585]. This compound is involved in the last step in biotin biosynthesis. The reaction, catalyzed by biotin synthase, is very complex and not yet fully understood. Furthermore, biotin synthase is the only enzyme of the pathway which has been investigated in plants on the molecular level [PMID 8680961, 9428635, 11706201, 12714594]. The enzyme catalyzing the first committed step of the biotin biosynthesis, i.e. 8-amino-7-oxononanoate synthase (AtbioF) is localised in the cytosol and not in the mitochondrium as is the last enzyme of the pathway biotin synthase. That strongly indicates that this pathway is compartimentalized which is also in contrast to the bacterial variant [PMID 16299174]. This complex spatial organization of biotin metabolism is comparable to the tetrahydrofolate biosynthesis (tetrahydrofolate biosynthesis II), another vitamin synthesized only by plants and microorganisms.
